One subsystem of Gut microbiome atlas model msp_0553, a genome-scale metabolic model of unclassified Christensenellaceae-Catabacteriaceae (metagenomic species pangenome msp_0553): 10 reactions.
The model file names no subsystems; reactions are grouped by the subsystem or pathway that their identifiers have in BiGG, VMH, KEGG or MetaCyc, so a group may be only a fragment of its pathway.

1. sn-Glycero-3-phosphocholine glycerophosphohydrolase, EC 3.1.4.2, 3.1.4.46
   H2O + Glycerophosphocholine -> Glycerol-3-phosphate + Choline  (cytosol)

2. sn-Glycerol-3-phosphate:(acceptor) 2-oxidoreductase, EC 1.1.99.5
   FAD + Glycerol-3-phosphate <-> Glycerone-phosphate + FADH2  (cytosol)

3. sn-Glycerol-3-phosphate:NADP+ 2-oxidoreductase, EC 1.1.1.261, 1.1.1.94
   NADPH + H+ + Glycerone-phosphate -> NADP + Glycerol-3-phosphate  (cytosol)

4. CDPdiacylglycerol:sn-glycerol-3-phosphate 3-phosphatidyltransferase, EC 2.7.8.5
   Glycerol-3-phosphate + CDP-diacylglycerol -> CMP + Phosphatidylglycerophosphate  (cytosol)

5. Phosphatidylglycerophosphate phosphohydrolase, EC 3.1.3.27
   H2O + Phosphatidylglycerophosphate -> Phosphate + H+ + Phosphatidylglycerol  (cytosol)

6. rxn06081, EC 2.7.8.-
   CDP-diacylglycerol + Phosphatidylglycerol -> CMP + Cardiolipin  (cytosol)

7. sn-Glycero-3-phosphoethanolamine glycerophosphohydrolase, EC 3.1.4.2, 3.1.4.46
   H2O + Glycerophosphoethanolamine -> Glycerol-3-phosphate + Aminoethanol  (cytosol)

8. S-Adenosyl-L-methionine:phosphatidyl-N-methylethanolamine, EC 2.1.1.71
   S-Adenosyl-homocysteine + H+ + Lecithin -> S-Adenosyl-L-methionine + Phosphatidyl-N-dimethylethanolamine  (cytosol)

9. S-Adenosyl-L-methionine:phosphatidylethanolamine N-methyltransferase, EC 2.1.1.17
   S-Adenosyl-L-methionine + Phosphatidylethanolamine -> S-Adenosyl-homocysteine + H+ + Phosphatidyl-N-methylethanolamine  (cytosol)

10. S-Adenosyl-L-methionine:phosphatidyl-N-methylethanolamine, EC 2.1.1.71
   S-Adenosyl-L-methionine + Phosphatidyl-N-methylethanolamine <-> S-Adenosyl-homocysteine + Phosphatidyl-N-dimethylethanolamine  (cytosol)

Subsystem: Glycerophospholipid metabolism